Organism: Sphingomonas paeninsulae. Proteins placed by automatic annotation (unreviewed entries).

Member: 3-deoxy-8-phosphooctulonate synthase (EC 2.5.1.55). Genes: kdsA (D3Y57_07275, A0A494TFN3)
  D-arabinose 5-phosphate + phosphoenolpyruvate + H2O = 3-deoxy-alpha-D-manno-2-octulosonate-8-phosphate + phosphate [RHEA:14053]

Pathway: lipopolysaccharide biosynthesis (bacterial outer membrane biogenesis) in Sphingomonas paeninsulae.
